Organism: Burkholderia vietnamiensis G4. Proteins placed by automatic annotation (unreviewed entries).

Member: pyrroloquinoline-quinone synthase (EC 1.3.3.11). Genes: pqqC (Bcep1808_6556, A4JT48)
  6-(2-amino-2-carboxyethyl)-7,8-dioxo-1,2,3,4,7,8-hexahydroquinoline-2,4-dicarboxylate + 3 O2 = pyrroloquinoline quinone + 2 H2O2 + 2 H2O + H(+) [RHEA:10692]
Member: PqqA peptide cyclase (EC 1.21.98.4). Genes: pqqE (Bcep1808_6554, A4JT46)
  [PQQ precursor protein] + S-adenosyl-L-methionine = E-Y cross-linked-[PQQ precursor protein] + 5'-deoxyadenosine + L-methionine + H(+) [RHEA:56836]
Other members. Genes: Bcep1808_6555 (A4JT47), pqqB (Bcep1808_6557, A4JT49)

Pathway: pyrroloquinoline quinone biosynthesis (cofactor biosynthesis) in Burkholderia vietnamiensis G4.
